AMP biosynthesis via de novo pathway in Nipponia nippon

Class: Purine metabolism. Proteins placed by automatic annotation (unreviewed entries).

Sub-pathway: AMP from IMP
Step 2 of 2: adenylosuccinate lyase (EC 4.3.2.2). Genes: Y956_01239 (A0A091W1N8)
  N(6)-(1,2-dicarboxyethyl)-AMP = fumarate + AMP [RHEA:16853]
  (2S)-2-[5-amino-1-(5-phospho-beta-D-ribosyl)imidazole-4-carboxamido]succinate = 5-amino-1-(5-phospho-beta-D-ribosyl)imidazole-4-carboxamide + fumarate [RHEA:23920]
